# alpha-Linolenic acid metabolism - Phytophthora sojae
KEGG pathway psoj00592
Organism: Phytophthora sojae (Eukaryotes > Protists > Stramenopiles > Oomycetes)
Derived from the reference map by orthology, which does not show that the pathway is active here.
Class: Metabolism > Lipid metabolism

Reactions:
- OPC8-CoA => trans-2-Enoyl-OPC8-CoA. OPC8-CoA + FAD <=> trans-2-Enoyl-OPC8-CoA + FADH2 (R07888, EC 1.3.3.6). Catalysed by acyl-CoA oxidase: PHYSODRAFT_298206, PHYSODRAFT_312798, PHYSODRAFT_327876, PHYSODRAFT_354226, PHYSODRAFT_359811, PHYSODRAFT_483606, PHYSODRAFT_488354, PHYSODRAFT_556433, PHYSODRAFT_556434.
- 3-Oxo-OPC8-CoA => OPC6-CoA. OPC6-CoA + Acetyl-CoA <=> CoA + 3-Oxo-OPC8-CoA (R07891, EC 2.3.1.16). Catalysed by acetyl-CoA acyltransferase 1: PHYSODRAFT_340572.
- OPC6-CoA => trans-2-Enoyl-OPC6-CoA. OPC6-CoA + FAD <=> trans-2-Enoyl-OPC6-CoA + FADH2 (R07892, EC 1.3.3.6). Catalysed by acyl-CoA oxidase: PHYSODRAFT_298206, PHYSODRAFT_312798, PHYSODRAFT_327876, PHYSODRAFT_354226, PHYSODRAFT_359811, PHYSODRAFT_483606, PHYSODRAFT_488354, PHYSODRAFT_556433, PHYSODRAFT_556434.
- 3-Oxo-OPC6-CoA => OPC4-CoA. OPC4-CoA + Acetyl-CoA <=> CoA + 3-Oxo-OPC6-CoA (R07895, EC 2.3.1.16). Catalysed by acetyl-CoA acyltransferase 1: PHYSODRAFT_340572.
- OPC4-CoA => trans-2-Enoyl-OPC4-CoA. OPC4-CoA + FAD <=> trans-2-Enoyl-OPC4-CoA + FADH2 (R07896, EC 1.3.3.6). Catalysed by acyl-CoA oxidase: PHYSODRAFT_298206, PHYSODRAFT_312798, PHYSODRAFT_327876, PHYSODRAFT_354226, PHYSODRAFT_359811, PHYSODRAFT_483606, PHYSODRAFT_488354, PHYSODRAFT_556433, PHYSODRAFT_556434.
- 3-Oxo-OPC4-CoA => (+)-7-Isojasmonic acid CoA. (+)-7-Isojasmonic acid CoA + Acetyl-CoA <=> CoA + 3-Oxo-OPC4-CoA (R07899, EC 2.3.1.16). Catalysed by acetyl-CoA acyltransferase 1: PHYSODRAFT_340572.
- Phosphatidylcholine => (9Z,12Z,15Z)-Octadecatrienoic acid. Phosphatidylcholine + H2O <=> 1-Acyl-sn-glycero-3-phosphocholine + (9Z,12Z,15Z)-Octadecatrienoic acid (R07859, EC 3.1.1.4). Catalysed by secretory phospholipase A2: PHYSODRAFT_315502; TAG lipase / steryl ester hydrolase / phospholipase A2 / LPA acyltransferase: PHYSODRAFT_261626, PHYSODRAFT_299378, PHYSODRAFT_323316.
